A KEGG organism pathway
Organism: Sphingobium wenxiniae (Prokaryotes > Bacteria > Alphaproteobacteria > Sphingobium)
The steps and any description are KEGG's general ones. This genome's genes are matched to them by orthology.

Interactions and regulation (reference wiring, genes placed by orthology)
ATN00_13330 [iscS]/ATN00_13335 [iscS] activates sseA.
ATN00_13330 [iscS]/ATN00_13335 [iscS] activates ATN00_08185 [tusA].
ATN00_10985 [moaD] binds ATN00_00045 [moeB]/ATN00_15405 [moeZR].
ATN00_10985 [moaD] activates ATN00_10990 [MOCS2B].
ATN00_13330 [iscS]/ATN00_13335 [iscS] activates ATN00_00045 [moeB]/ATN00_15405 [moeZR].

Genes
ATN00_13330: aminotransferase [K04487; EC 2.8.1.7]
ATN00_13335: aminotransferase [K04487; EC 2.8.1.7]
sseA (ATN00_16350): 3-mercaptopyruvate sulfurtransferase [K01011; EC 2.8.1.1, 2.8.1.2]
ATN00_08185: redox protein [K04085; EC 2.8.1.-]
ATN00_02615: tRNA-specific 2-thiouridylase [K00566; EC 2.8.1.13]
ATN00_10990: molybdopterin synthase catalytic subunit [K03635; EC 2.8.1.12]
ATN00_16535: cyclic pyranopterin phosphate synthase MoaA [K03639; EC 4.1.99.22]
ATN00_10985: molybdopterin synthase sulfur carrier subunit [K03636]
ATN00_00045: molybdopterin biosynthesis protein MoeB [K21029; EC 2.7.7.80]
ATN00_15405: thiamine biosynthesis protein ThiF [K21147; EC 2.7.7.80, 2.7.7.-, 2.8.1.11, 2.8.1.-]
moaC (ATN00_16650): cyclic pyranopterin monophosphate synthase accessory protein [K03637; EC 4.6.1.17]
ATN00_12995: molybdenum cofactor biosynthesis protein [K03638; EC 2.7.7.75]

This pathway is Sulfur relay system - Sphingobium wenxiniae.
KEGG pathway sbd04122
Class: Genetic Information Processing > Folding, sorting and degradation
